# Glutathione metabolism - Campylobacter porcelli
KEGG pathway camy00480
Organism: Campylobacter porcelli (Prokaryotes > Bacteria > Campylobacterota > Campylobacter)
Derived from the reference map by orthology, which does not show that the pathway is active here.
Class: Metabolism > Metabolism of other amino acids

## Reactions
- Cys-Gly => Glycine + L-Cysteine. Cys-Gly + H2O <=> L-Cysteine + Glycine (R00899, EC 3.4.11.1, 3.4.13.-). Catalysed by leucyl aminopeptidase: CSUIS_0986; dipeptidase D: CSUIS_0814.
- R-S-Cysteinylglycine => S-Substituted L-cysteine + Glycine. R-S-Cysteinylglycine + H2O <=> S-Substituted L-cysteine + Glycine (R04951, EC 3.4.11.1, 3.4.13.-). Catalysed by leucyl aminopeptidase: CSUIS_0986; dipeptidase D: CSUIS_0814.
- NADP+ => NADPH. Isocitrate + NADP+ <=> 2-Oxoglutarate + CO2 + NADPH + H+ (R00267, EC 1.1.1.42). Catalysed by isocitrate dehydrogenase: icd (CSUIS_0902).
